Protein homeostasis > ubiquitin-proteasome system > ubiquitin-fold protein conjugation > ubiquitin conjugation (ubiquitylation) > ubiquitin-ligase E3 activities > RING-domain E3 ligase activities > RING-H2-class ligase activities > BTL-subclass ligase
Cucumis sativus, MapMan bin assignment (MapMan store resource 536)

Identifier: 19.2.2.1.4.3.3.2
Parent bin: Protein homeostasis > ubiquitin-proteasome system > ubiquitin-fold protein conjugation > ubiquitin conjugation (ubiquitylation) > ubiquitin-ligase E3 activities > RING-domain E3 ligase activities > RING-H2-class ligase activities

Genes assigned to this bin (9):
- csav3_6g016680
- csav3_4g027440
- csav3_5g020690
- csav3_3g034750
- csav3_1g007470
- csav3_4g029180
- csav3_5g008220
- csav3_4g017600
- csav3_3g040480
